AGORA2 Sphingomonas paucimobilis HER1398: Pentose phosphate pathway
Organism: Sphingomonas paucimobilis HER1398
21 reactions and 20 genes.

1. Deoxyribokinase (DRBK), EC 2.7.1.15
   ATP + 2-deoxy-D-ribose -> 2-deoxy-D-ribose 5-phosphate(2-) + ADP + H+  (cytosol)
   Genes: g.210585.CDS.2904

2. 2-dehydro-3-deoxy-D-gluconate-6-phosphate (EDA_R), EC 4.1.2.14
   2-Dehydro-3-deoxy-D-gluconate 6-phosphate <-> Glyceraldehyde 3-phosphate + Pyruvate  (cytosol)
   Genes: g.210585.CDS.2911 and g.210585.CDS.2911

3. Transaldolase (TALA), EC 2.2.1.2
   Glyceraldehyde 3-phosphate + Sedoheptulose 7-phosphate <-> D-Erythrose 4-phosphate + D-Fructose 6-phosphate  (cytosol)
   Genes: g.210585.CDS.283

4. Sedoheptulose 1,7-bisphosphate D-glyceraldehyde-3-phosphate-lyase (FBA3), EC 4.1.2.13
   Sedoheptulose 1,7-bisphosphate <-> Dihydroxyacetone phosphate + D-Erythrose 4-phosphate  (cytosol)
   Genes: g.210585.CDS.4025

5. Transketolase (TKT2), EC 2.2.1.1
   D-Erythrose 4-phosphate + D-xylulose 5-phosphate(2-) <-> D-Fructose 6-phosphate + Glyceraldehyde 3-phosphate  (cytosol)
   Genes: g.210585.CDS.62 or g.210585.CDS.269

6. Transketolase (TKT1), EC 2.2.1.1
   alpha-D-Ribose 5-phosphate + D-xylulose 5-phosphate(2-) <-> Glyceraldehyde 3-phosphate + Sedoheptulose 7-phosphate  (cytosol)
   Genes: g.210585.CDS.62 or g.210585.CDS.269

7. ATPSedoheptulose 7-phosphate 1-phosphotransferase (PFK_3), EC 2.7.1.11
   ATP + Sedoheptulose 7-phosphate -> ADP + H+ + Sedoheptulose 1,7-bisphosphate  (cytosol)
   Genes: (g.210585.CDS.3893 or g.210585.CDS.2876) or g.210585.CDS.1220

8. beta-D-Glucose-6-phosphateNADP+ 1-oxoreductase (G6PBDH), EC 1.1.1.49
   beta-D-glucose 6-phosphate + NADP+ <-> 6-phospho-D-glucono-1,5-lactone + H+ + NADPH  (cytosol)
   Genes: g.210585.CDS.4300

9. 6-Phosphogluconolactonase (PGL), EC 3.1.1.31
   6-phospho-D-glucono-1,5-lactone + H2O -> 6-Phospho-D-gluconate + H+  (cytosol)
   Genes: g.210585.CDS.4275

10. Phosphogluconate Dehydrogenase (GND), EC 1.1.1.351, 1.1.1.44
   6-Phospho-D-gluconate + NADP+ -> CO2 + NADPH + D-ribulose 5-phosphate(2-)  (cytosol)
   Genes: g.210585.CDS.4357

11. Ribulose 5-Phosphate 3-Epimerase (RPE), EC 5.1.3.1
   D-ribulose 5-phosphate(2-) <-> D-xylulose 5-phosphate(2-)  (cytosol)
   Genes: g.210585.CDS.3619 or g.210585.CDS.3796

12. Ribose-5-Phosphate Isomerase (RPI), EC 5.3.1.6
   alpha-D-Ribose 5-phosphate <-> D-ribulose 5-phosphate(2-)  (cytosol)
   Genes: g.210585.CDS.250

13. phosphogluconate dehydrogenase, NAD-dependent (GND2)
   6-Phospho-D-gluconate + NAD+ -> CO2 + NADH + D-ribulose 5-phosphate(2-)  (cytosol)
   Genes: g.210585.CDS.4357

14. glucose 6-phosphate dehydrogenase (G6PDH2)
   D-Glucose 6-phosphate + NADP+ -> 6-phospho-D-glucono-1,5-lactone + H+ + NADPH  (cytosol)
   Genes: g.210585.CDS.4300

15. Gluconate dehydratase (GLCND), EC 4.2.1.39
   D-gluconate -> 2-Dehydro-3-deoxy-D-gluconate + H2O  (cytosol)
   Genes: g.210585.CDS.32

16. Phosphopentomutase (PPM), EC 5.4.2.-, 5.4.2.2, 5.4.2.7
   alpha-D-Ribose 1-phosphate <-> alpha-D-Ribose 5-phosphate  (cytosol)
   Genes: g.210585.CDS.4303

17. Phosphoribosylpyrophosphate Synthetase (PRPPS), EC 2.7.6.1
   ATP + alpha-D-Ribose 5-phosphate <-> AMP + H+ + 5-Phospho-alpha-D-ribose 1-diphosphate  (cytosol)
   Genes: g.210585.CDS.3232

18. Ribokinase (RBK), EC 2.7.1.15
   ATP + D-ribose -> ADP + H+ + alpha-D-Ribose 5-phosphate  (cytosol)
   Genes: g.210585.CDS.2904

19. D-Ribulokinase (RBK_D), EC 2.7.1.47
   ATP + D-ribulose -> ADP + H+ + D-ribulose 5-phosphate(2-)  (cytosol)
   Genes: g.210585.CDS.4263 or g.210585.CDS.2525

20. L-ribulokinase (L-ribulose) (RBK_L1), EC 2.7.1.16
   ATP + L-Ribulose -> ADP + H+ + L-Ribulose 5-phosphate  (cytosol)
   Genes: g.210585.CDS.4263

21. Xylulokinase (XYLK), EC 2.7.1.17
   ATP + D-xylulose -> ADP + H+ + D-xylulose 5-phosphate(2-)  (cytosol)

Genes: g.210585.CDS.2904, g.210585.CDS.2911, g.210585.CDS.4025, g.210585.CDS.4300, g.210585.CDS.32, g.210585.CDS.4357, g.210585.CDS.3893, g.210585.CDS.2876, g.210585.CDS.1220, g.210585.CDS.4275, g.210585.CDS.4303, g.210585.CDS.3232, g.210585.CDS.4263, g.210585.CDS.2525, g.210585.CDS.3619, g.210585.CDS.3796, g.210585.CDS.250, g.210585.CDS.283, g.210585.CDS.62, g.210585.CDS.269